# Tiparp
Organism: Mus musculus (translated from human by orthology)
Identifier: Q8C1B2
Protein name: Protein mono-ADP-ribosyltransferase TIPARP

Regulation collected from pathway and interaction resources:
- Atm (Serine-protein kinase ATM) acts on Tiparp [HPRD, PhosphoPoint; PMID 11238919]
- Ar (Androgen receptor) regulates transcription of Tiparp [HTRIdb; PMID 20610535]
- Foxp3 (Forkhead box protein P3) regulates transcription of Tiparp [HTRIdb; PMID 20554955]
- Binding partners, no direction known: Xrn2 [HPRD, SPIKE; PMID 15231747, 17145710]